L-valine biosynthesis in Yoonia vestfoldensis

Class: Amino-acid biosynthesis. Proteins placed by automatic annotation (unreviewed entries).

Sub-pathway: L-valine from pyruvate
Step 1 of 4: acetolactate synthase (EC 2.2.1.6). Genes: ilvI (LOKVESSMR4R_01683, A0A1Y0EBL6), ilvH (LOKVESSMR4R_01684, A0A1Y0EBX2)
  2 pyruvate + H(+) = (2S)-2-acetolactate + CO2 [RHEA:25249]
Step 2 of 4: ketol-acid reductoisomerase (NADP(+)) (EC 1.1.1.86); ketol-acid reductoisomerase [NAD(P)(+)] (EC 1.1.1.383). Genes: ilvC (LOKVESSMR4R_01040, A0A1Y0EAD7)
  (2R)-2,3-dihydroxy-3-methylbutanoate + NADP(+) = (2S)-2-acetolactate + NADPH + H(+) [RHEA:22068]
  (2R,3R)-2,3-dihydroxy-3-methylpentanoate + NADP(+) = (S)-2-ethyl-2-hydroxy-3-oxobutanoate + NADPH + H(+) [RHEA:13493]
Step 3 of 4: dihydroxy-acid dehydratase (EC 4.2.1.9). Genes: ilvD (LOKVESSMR4R_02946, A0A1Y0EF66)
  (2R,3R)-2,3-dihydroxy-3-methylpentanoate = (S)-3-methyl-2-oxopentanoate + H2O [RHEA:27694]
  (2R)-2,3-dihydroxy-3-methylbutanoate = 3-methyl-2-oxobutanoate + H2O [RHEA:24809]
Step 4 of 4: branched-chain-amino-acid transaminase (EC 2.6.1.42). Genes: ilvE (LOKVESSMR4R_02290, A0A1Y0ED85)
  L-leucine + 2-oxoglutarate = 4-methyl-2-oxopentanoate + L-glutamate [RHEA:18321]
  L-valine + 2-oxoglutarate = 3-methyl-2-oxobutanoate + L-glutamate [RHEA:24813]
  L-isoleucine + 2-oxoglutarate = (S)-3-methyl-2-oxopentanoate + L-glutamate [RHEA:24801]
Step 4 of 4: branched-chain-amino-acid transaminase (EC 2.6.1.42). Genes: ilvE (LOKVESSMR4R_03365, A0A1Y0EGR5)
  L-isoleucine + 2-oxoglutarate = (S)-3-methyl-2-oxopentanoate + L-glutamate [RHEA:24801]
  L-valine + 2-oxoglutarate = 3-methyl-2-oxobutanoate + L-glutamate [RHEA:24813]
  L-leucine + 2-oxoglutarate = 4-methyl-2-oxopentanoate + L-glutamate [RHEA:18321]
